(R)-pantothenate biosynthesis in Ananas comosus

Class: Cofactor biosynthesis. Proteins placed by automatic annotation (unreviewed entries).

Sub-pathway: (R)-pantoate from 3-methyl-2-oxobutanoate
Step 1 of 2: 3-methyl-2-oxobutanoate hydroxymethyltransferase (EC 2.1.2.11). Genes: LOC109716318 (A0A6P5FNN8)
  (6R)-5,10-methylene-5,6,7,8-tetrahydrofolate + 3-methyl-2-oxobutanoate + H2O = 2-dehydropantoate + (6S)-5,6,7,8-tetrahydrofolate [RHEA:11824]

Sub-pathway: (R)-pantothenate from (R)-pantoate and beta-alanine
Step 1 of 1: pantoate--beta-alanine ligase (AMP-forming) (EC 6.3.2.1). Genes: LOC109717771 (A0A199UI03)
  (R)-pantoate + beta-alanine + ATP = (R)-pantothenate + AMP + diphosphate + H(+) [RHEA:10912]
